Spermidine biosynthesis in Verticiella sediminum

Class: Amine and polyamine biosynthesis. Proteins placed by automatic annotation (unreviewed entries).

Sub-pathway: spermidine from putrescine
Step 1 of 1: spermidine synthase (EC 2.5.1.16). Genes: speE (FOZ76_12700, A0A556AMQ5)
  S-adenosyl 3-(methylsulfanyl)propylamine + putrescine = S-methyl-5'-thioadenosine + spermidine + H(+) [RHEA:12721]
